A KEGG organism pathway
Organism: Streptomyces peucetius subsp. caesius (Prokaryotes > Bacteria > Actinomycetota > Streptomyces)
The steps and any description are KEGG's general ones. This genome's genes are matched to them by orthology.

Genes
CGZ69_31640: carnitine dehydratase [K01796; EC 5.1.99.4]
CGZ69_07005: acyl-CoA synthetase [K01897; EC 6.2.1.3]
CGZ69_09235: long-chain fatty acid--CoA ligase [K01897; EC 6.2.1.3]
CGZ69_32310: long-chain-fatty-acid--CoA ligase [K01897; EC 6.2.1.3]
CGZ69_33880: long-chain fatty acid--CoA ligase [K01897; EC 6.2.1.3]
CGZ69_33955: AMP-dependent synthetase [K01897; EC 6.2.1.3]
CGZ69_34005: acyl-CoA synthetase [K01897; EC 6.2.1.3]
CGZ69_34870: long-chain fatty acid--CoA ligase [K01897; EC 6.2.1.3]
CGZ69_23435: NADH pyrophosphatase [K03426; EC 3.6.1.22]
CGZ69_01255: carnitine O-acetyltransferase [K00624; EC 2.3.1.7]
CGZ69_33600: FAD-binding oxidoreductase [K00803; EC 2.5.1.26]
CGZ69_29245: amino acid oxidase [K00273; EC 1.4.3.3]
CGZ69_31770: amino acid oxidase [K00273; EC 1.4.3.3]
CGZ69_03565: isocitrate dehydrogenase (NADP(+)) [K00031; EC 1.1.1.42]
CGZ69_21635: isocitrate dehydrogenase (NADP(+)) [K00031; EC 1.1.1.42]
CGZ69_12610: hydroxymethylglutaryl-CoA lyase [K01640; EC 4.1.3.4]
CGZ69_23565: catalase [K03781; EC 1.11.1.6]
CGZ69_29695: catalase [K03781; EC 1.11.1.6]
CGZ69_12045: superoxide dismutase [K04564; EC 1.15.1.1]

The pathway described above: Peroxisome - Streptomyces peucetius subsp. caesius
KEGG pathway speu04146
Class: Cellular Processes > Transport and catabolism
